Clade-specific metabolism > Brassicaceae > glucosinolate biosynthesis > methylthioalkylmalate isomerase heterodimer > small subunit
Capsicum annuum, MapMan bin assignment (PLAZA 5.0)

Identifier: 30.1.1.3.2
Parent bin: Clade-specific metabolism > Brassicaceae > glucosinolate biosynthesis > methylthioalkylmalate isomerase heterodimer

Genes assigned to this bin (1):
- CAN.G62.23
